# Snx32
Organism: Mus musculus (translated from human by orthology)
Identifier: Q80ZJ7
Protein name: Sorting nexin-32

Regulation collected from pathway and interaction resources:
1. Ar (Androgen receptor) regulates transcription of Snx32 [HTRIdb; PMID 20610535]
2. Foxp3 (Forkhead box protein P3) regulates transcription of Snx32 [HTRIdb; PMID 20554955]
3. Nr1i2 (Nuclear receptor subfamily 1 group I member 2) induces transcription of Snx32 [HTRI, HTRIdb, DoRothEA confidence D; PMID 19129222]
4. Binding partners, no direction known: Snx1 [HINT, HuRI, IntAct; PMID 33961781, 21516116, 25416956, 32296183]; Snx2 [HINT, HuRI, IntAct; PMID 33961781, 32296183]